EMBL GEMs Cupriavidus necator N 1: Lipopolysaccharide Biosynthesis / Recycling
Organism: Cupriavidus necator N 1
42 reactions and 34 genes.
The model file names no subsystems; reactions are grouped by the subsystem or pathway that their identifiers have in BiGG, VMH, KEGG or MetaCyc, so a group may be only a fragment of its pathway.

1. 3-deoxy -D-manno-octulosonic -acid 8-phosphate synthase, EC 2.5.1.55
   D-Arabinose 5-phosphate + H2O + Phosphoenolpyruvate -> 3-Deoxy-D-manno-octulosonate 8-phosphate + Phosphate  (cytosol)
   Genes: WP_010808998.1

2. 3-deoxy-manno-octulosonate-8-phosphatase, EC 3.1.3.45
   H2O + 3-Deoxy-D-manno-octulosonate 8-phosphate -> 3-Deoxy-D-manno-2-octulosonate + Phosphate  (cytosol)

3. 3-deoxy-manno-octulosonate cytidylyltransferase, EC 2.7.7.38
   CTP + 3-Deoxy-D-manno-2-octulosonate -> CMP-3-deoxy-D-manno-octulosonate + Diphosphate  (cytosol)
   Genes: WP_013955683.1

4. 3-deoxy-D-manno-octulosonic acid transferase, EC 2.4.99.12
   CMP-3-deoxy-D-manno-octulosonate + 2,3,2'3'-Tetrakis(beta-hydroxymyristoyl)-D-glucosaminyl-1,6-beta-D-glucosamine 1,4'-bisphosphate -> CMP + H+ + KDO-lipid IV(A)  (cytosol)
   Genes: WP_013957709.1

5. 3-deoxy-D-manno-octulosonic acid transferase, EC 2.4.99.13
   CMP-3-deoxy-D-manno-octulosonate + KDO-lipid IV(A) -> CMP + H+ + KDO(2)-lipid IV(A)  (cytosol)
   Genes: WP_013957709.1

6. Endotoxin Synthesis (lauroyl transferase), EC 2.3.1.241
   Dodecanoyl-ACP (n-C12:0ACP) + KDO(2)-lipid IV(A) -> Acyl carrier protein + KDO(2)-lipid IV(A) with laurate  (cytosol)
   Genes: WP_013952563.1

7. UDP-N-acetylglucosamine acyltransferase, EC 2.3.1.129
   (R)-3-Hydroxytetradecanoyl-[acyl-carrier protein] + UDP-N-acetyl-D-glucosamine <-> Acyl carrier protein + UDP-3-O-(3-hydroxytetradecanoyl)-N-acetylglucosamine  (cytosol)
   Genes: WP_013956949.1 or (WP_008644813.1 and WP_013956949.1)

8. UDP-3-O-acetylglucosamine deacetylase, EC 3.5.1.108
   H2O + UDP-3-O-(3-hydroxytetradecanoyl)-N-acetylglucosamine -> Acetate + UDP-3-O-(3-hydroxytetradecanoyl)-D-glucosamine  (cytosol)
   Genes: WP_013958069.1

9. UDP-3-O-(3-hydroxymyristoyl)glucosamine acyltransferase, EC 2.3.1.191
   (R)-3-Hydroxytetradecanoyl-[acyl-carrier protein] + UDP-3-O-(3-hydroxytetradecanoyl)-D-glucosamine -> Acyl carrier protein + H+ + UDP-2,3-bis(3-hydroxytetradecanoyl)glucosamine  (cytosol)
   Genes: WP_013956951.1

10. Lipid A disaccaride synthase, EC 2.4.1.182
   2,3-Bis(3-hydroxytetradecanoyl)-beta-D-glucosaminyl 1-phosphate + UDP-2,3-bis(3-hydroxytetradecanoyl)glucosamine -> H+ + Lipid A Disaccharide + UDP  (cytosol)
   Genes: WP_013956948.1

11. Tetraacyldisaccharide 4'kinase, EC 2.7.1.130
   ATP + Lipid A Disaccharide -> ADP + H+ + 2,3,2'3'-Tetrakis(beta-hydroxymyristoyl)-D-glucosaminyl-1,6-beta-D-glucosamine 1,4'-bisphosphate  (cytosol)
   Genes: WP_013955685.1

12. UDP-sugar hydrolase, EC 3.6.1.54
   H2O + UDP-2,3-bis(3-hydroxytetradecanoyl)glucosamine -> 2 H+ + 2,3-Bis(3-hydroxytetradecanoyl)-beta-D-glucosaminyl 1-phosphate + UMP  (cytosol)
   Genes: WP_013955996.1 or WP_013956229.1

13. Endotoxin Synthesis (myristoyl transferase), EC 2.3.1.243
   KDO(2)-lipid IV(A) with laurate + Myristoyl-ACP (n-C14:0ACP) -> Acyl carrier protein + KDO(2)-lipid (A)  (cytosol)

14. Heptosyltransferase I (LPS core synthesis), EC 2.4
   ADP-L-glycero-D-manno-heptose + KDO(2)-lipid (A) -> ADP + H+ + Heptosyl-kdo2-lipidA  (cytosol)
   Genes: WP_013955890.1 or WP_013957710.1

15. Heptosyltransferase II (LPS core synthesis), EC 2
   ADP-L-glycero-D-manno-heptose + Heptosyl-kdo2-lipidA -> ADP + H+ + Heptosyl-heptosyl-kdo2-lipidA  (cytosol)
   Genes: WP_013955638.1

16. Glucosyltransferase (LPS core synthesis) (glucosyl-(1->4Hep1)-heptosyl-(1->3)-heptosyl-(1->5)-kdo2-lipidA)
   Heptosyl-heptosyl-kdo2-lipidA + UDPglucose -> H+ + UDP + Glucosyl-heptosyl-heptosyl-kdo2-lipidA  (cytosol)
   Genes: WP_013955887.1

17. Heptosyltransferase (LPS core synthesis) (heptosyl-(1->3Hep2)-glucosyl-(1->4Hep1)-heptosyl-(1->3)-heptosyl-(1->5)-kdo2-lipidA)
   ADP-L-glycero-D-manno-heptose + Glucosyl-heptosyl-heptosyl-kdo2-lipidA -> ADP + H+ + Heptosyl-glucosyl-heptosyl-heptosyl-kdo2-lipidA  (cytosol)

18. Geobacter metallireucens modelified lipid A transport via ABC system (periplasm)
   ATP [cytosol] + H2O [cytosol] + Heptosyl-glucosyl-heptosyl-heptosyl-kdo2-lipidA [cytosol] -> ADP [cytosol] + H+ [cytosol] + Phosphate [cytosol] + Heptosyl-glucosyl-heptosyl-heptosyl-kdo2-lipidA [periplasm]
   Genes: WP_013955830.1

19. 4-amino-4-deoxy-L-arabinotransferase (LPS lipid A modification, periplasmic face of membrane))
   Undecaprenyl phosphate-4-amino-4-deoxy-L-arabinose + Heptosyl-glucosyl-heptosyl-heptosyl-kdo2-lipidA -> Undecaprenyl phosphate + 4-Amino-4-deoxy-L-arabinose modified core oligosaccharide lipid A (G. metallireducens, variant 1)  (periplasm)
   Genes: WP_013956440.1

20. G. metallireducens core lipid A transport via ABC system (periplasm to extracellular)
   ATP [cytosol] + H2O [cytosol] + 4-Amino-4-deoxy-L-arabinose modified core oligosaccharide lipid A (G. metallireducens, variant 1) [periplasm] -> ADP [cytosol] + H+ [cytosol] + Phosphate [cytosol] + 4-Amino-4-deoxy-L-arabinose modified core oligosaccharide lipid A (G. metallireducens, variant 1) [extracellular space]

21. Undecaprenyl phosphate transport (cytoplasm to periplasm)
   Undecaprenyl phosphate [periplasm] -> Undecaprenyl phosphate [cytosol]

22. Galactosyltransferase LPS O antigen biosynthesis
   Undecaprenyl phosphate + UDPgalactose -> UMP + Undecaprenyl-diphosphate-galactose  (cytosol)

23. Rhamnosyl transferase LPS O antigen biosynthesis
   DTDP-L-rhamnose + Undecaprenyl-diphosphate-galactose -> DTDP + H+ + Undecaprenyl-diphosphate-galactose-rhamnose  (cytosol)

24. Mannosyl transferase LPS O antigen biosynthesis
   GDP-D-mannose + Undecaprenyl-diphosphate-galactose-rhamnose -> GDP + H+ + Undecaprenyl-diphosphate-galactose-rhamnose-mannose  (cytosol)

25. Abequosyl transferase LPS O antigen biosynthesis
   Undecaprenyl-diphosphate-galactose-rhamnose-mannose + CDP-abequose -> CDP + H+ + Undecaprenyl diphosphate galactose-rhamnose-mannose-abequose  (cytosol)

26. Undecaprenyl phosphate-L-Ara4FN transferase
   Undecaprenyl phosphate + Uridine 5''-diphospho-{beta}-4-deoxy-4-formamido-L-arabinose -> Undecaprenyl phosphate-4-amino-4-formyl-L-arabinose + UDP  (cytosol)
   Genes: WP_013953277.1 or WP_013955776.1 or WP_041228067.1

27. Undecaprenyl phosphate-L-Ara4FN formylase
   H2O + Undecaprenyl phosphate-4-amino-4-formyl-L-arabinose -> Formate + Undecaprenyl phosphate-4-amino-4-deoxy-L-arabinose  (cytosol)
   Genes: WP_013953280.1

28. Transport (cytoplasm to periplasm)
   Undecaprenyl phosphate-4-amino-4-deoxy-L-arabinose [cytosol] -> Undecaprenyl phosphate-4-amino-4-deoxy-L-arabinose [periplasm]

29. Lipid A transport via ABC system (periplasm)
   ATP [cytosol] + H2O [cytosol] + KDO(2)-lipid (A) [cytosol] -> ADP [cytosol] + H+ [cytosol] + Phosphate [cytosol] + KDO(2)-lipid (A) [periplasm]
   Genes: WP_013955830.1 or WP_013955889.1

30. Lipid A transport via vector (periplasm to extracellular)
   KDO(2)-lipid (A) [periplasm] -> KDO(2)-lipid (A) [extracellular space]

31. Endotoxin Synthesis (palmitoleoyl ACP)
   Cis-hexadec-9-enoyl-[acyl-carrier protein] (n-C16:1) + KDO(2)-lipid IV(A) -> Acyl carrier protein + KDO(2)-lipid IV(A) with palmitoleoyl  (cytosol)
   Genes: WP_013955307.1 or WP_041228271.1

32. Endotoxin Synthesis (myristoyl transferase)
   KDO(2)-lipid IV(A) with palmitoleoyl + Myristoyl-ACP (n-C14:0ACP) -> Acyl carrier protein + Cold adapted KDO(2)-lipid (A)  (cytosol)

33. Lipid (cold) A transport via ABC system (periplasm)
   ATP [cytosol] + H2O [cytosol] + Cold adapted KDO(2)-lipid (A) [cytosol] -> ADP [cytosol] + H+ [cytosol] + Phosphate [cytosol] + Cold adapted KDO(2)-lipid (A) [periplasm]
   Genes: WP_013955889.1

34. Cold lipid A transport via vector (periplasm to extracellular)
   Cold adapted KDO(2)-lipid (A) [periplasm] -> Cold adapted KDO(2)-lipid (A) [extracellular space]

35. Sedoheptulose 7-phosphate isomerase, EC 5.3.1.28
   Sedoheptulose 7-phosphate -> D-Glycero-D-manno-heptose 7-phosphate  (cytosol)
   Genes: WP_013956134.1 or WP_013958328.1

36. D-glycero-D-manno-heptose 7-phosphate kinase
   ATP + D-Glycero-D-manno-heptose 7-phosphate -> ADP + D-Glycero-D-manno-heptose 1,7-bisphosphate + H+  (cytosol)
   Genes: WP_011615804.1 or WP_013955854.1 or WP_041227682.1

37. D-glycero-D-manno-heptose 1,7-bisphosphate phosphatase
   D-Glycero-D-manno-heptose 1,7-bisphosphate + H2O -> D-Glycero-D-manno-heptose 1-phosphate + Phosphate  (cytosol)

38. D-glycero-D-manno-hepose 1-phosphate adenyltransferase, EC 2.7.7.70
   ATP + D-Glycero-D-manno-heptose 1-phosphate + H+ -> ADP-D-glycero-D-manno-heptose + Diphosphate  (cytosol)
   Genes: WP_011615804.1 or WP_013955854.1 or WP_041227682.1

39. ADP-D-glycero-D-manno-heptose epimerase, EC 5.1.3.20
   ADP-D-glycero-D-manno-heptose -> ADP-L-glycero-D-manno-heptose  (cytosol)
   Genes: WP_013955855.1

40. UDP-glucuronate C-4'' decarboxylase, EC 1.1.1.305
   NAD+ + UDP-D-glucuronate -> CO2 + NADH + UDP-4-keto-pyranose  (cytosol)
   Genes: WP_013956439.1

41. UDP-4''-ketopentose:UDP-4-amino-4-deoxy-L-arabinose aminotransferase, EC 2.6.1.87
   L-Glutamate + UDP-4-keto-pyranose <-> 2-Oxoglutarate + Uridine 5''-diphospho-{beta}-4-deoxy-4-amino-L-arabinose  (cytosol)
   Genes: WP_013953276.1

42. UDP-L-Ara4N formyltransferase, EC 2.1.2.13
   10-Formyltetrahydrofolate + Uridine 5''-diphospho-{beta}-4-deoxy-4-amino-L-arabinose -> H+ + 5,6,7,8-Tetrahydrofolate + Uridine 5''-diphospho-{beta}-4-deoxy-4-formamido-L-arabinose  (cytosol)
   Genes: WP_013953278.1